L-lysine biosynthesis via DAP pathway in Flavivirga eckloniae

Class: Amino-acid biosynthesis. Proteins placed by automatic annotation (unreviewed entries).

Sub-pathway: (S)-tetrahydrodipicolinate from L-aspartate
Step 1 of 4: aspartate kinase (EC 2.7.2.4). Genes: C1H87_10710 (A0A2K9PQ27), C1H87_14345 (A0A2K9PRX5)
  L-aspartate + ATP = 4-phospho-L-aspartate + ADP [RHEA:23776]
Step 1 of 4: aspartate kinase (EC 2.7.2.4); homoserine dehydrogenase (EC 1.1.1.3). Genes: C1H87_01465 (A0A2K9PKT1), C1H87_15645 (A0A2K9PSL7)
  L-aspartate + ATP = 4-phospho-L-aspartate + ADP [RHEA:23776]
  L-homoserine + NAD(+) = L-aspartate 4-semialdehyde + NADH + H(+) [RHEA:15757]
  L-homoserine + NADP(+) = L-aspartate 4-semialdehyde + NADPH + H(+) [RHEA:15761]
Step 2 of 4: aspartate-semialdehyde dehydrogenase (EC 1.2.1.11). Genes: asd (C1H87_12865, A0A2K9PR67)
  L-aspartate 4-semialdehyde + phosphate + NADP(+) = 4-phospho-L-aspartate + NADPH + H(+) [RHEA:24284]
Step 3 of 4: 4-hydroxy-tetrahydrodipicolinate synthase (EC 4.3.3.7). Genes: dapA (C1H87_03510, A0A2K9PLA4)
  L-aspartate 4-semialdehyde + pyruvate = (2S,4S)-4-hydroxy-2,3,4,5-tetrahydrodipicolinate + H2O + H(+) [RHEA:34171]

Sub-pathway: DL-2,6-diaminopimelate from LL-2,6-diaminopimelate
Step 1 of 1: diaminopimelate epimerase (EC 5.1.1.7). Genes: dapF (C1H87_03625, A0A2K9PLA9)
  (2S,6S)-2,6-diaminopimelate = meso-2,6-diaminopimelate [RHEA:15393]

Sub-pathway: L-lysine from DL-2,6-diaminopimelate
Step 1 of 1: diaminopimelate decarboxylase (EC 4.1.1.20). Genes: lysA (C1H87_20920, A0A2K9PVF3)
  meso-2,6-diaminopimelate + H(+) = L-lysine + CO2 [RHEA:15101]
